Organism: Solanum tuberosum
Source: MapMan bin assignment (PLAZA 5.0)

Genes assigned to this bin (1):
- LOC102599960 (uncharacterized LOC102599960)

MapMan bin: Protein biosynthesis > ribosome biogenesis > rRNA biosynthesis > ITS2 rRNA removal > pre-rRNA cleavage factor (LAS1)
Identifier: 17.1.1.9.1
Parent bin: Protein biosynthesis > ribosome biogenesis > rRNA biosynthesis > ITS2 rRNA removal
